Regulon: Thhalv10024624m.g targets
Species: Eutrema salsugineum
Database: PlantRegMap
Method: promoter scan with the factor's binding motif, no further support

Genes with the motif in their promoter (740):
Thhalv10006430m.g, Thhalv10023765m.g, Thhalv10011763m.g, Thhalv10003201m.g, Thhalv10026014m.g, Thhalv10022919m.g, Thhalv10019587m.g, Thhalv10001026m.g, Thhalv10015133m.g, Thhalv10023259m.g, Thhalv10015281m.g, Thhalv10027612m.g, Thhalv10028212m.g, Thhalv10010495m.g, Thhalv10029159m.g, Thhalv10015586m.g, Thhalv10002869m.g, Thhalv10007857m.g, Thhalv10020849m.g, Thhalv10006611m.g, Thhalv10004205m.g, Thhalv10024270m.g, Thhalv10024359m.g, Thhalv10026768m.g, Thhalv10007618m.g,
Thhalv10021528m.g, Thhalv10006366m.g, Thhalv10002220m.g, Thhalv10016220m.g, Thhalv10028934m.g, Thhalv10013358m.g, Thhalv10021085m.g, Thhalv10023703m.g, Thhalv10003010m.g, Thhalv10029074m.g, Thhalv10021445m.g, Thhalv10006662m.g, Thhalv10010976m.g, Thhalv10022521m.g, Thhalv10013423m.g, Thhalv10015335m.g, Thhalv10004114m.g, Thhalv10014015m.g, Thhalv10012202m.g, Thhalv10011507m.g, Thhalv10007439m.g, Thhalv10020072m.g, Thhalv10016543m.g, Thhalv10015618m.g, Thhalv10000868m.g,
Thhalv10000714m.g, Thhalv10019782m.g, Thhalv10005073m.g, Thhalv10004771m.g, Thhalv10013027m.g, Thhalv10013055m.g, Thhalv10019430m.g, Thhalv10002235m.g, Thhalv10029276m.g, Thhalv10007707m.g, Thhalv10001176m.g, Thhalv10020397m.g, Thhalv10021322m.g, Thhalv10001957m.g, Thhalv10018376m.g, Thhalv10001798m.g, Thhalv10003118m.g, Thhalv10002776m.g, Thhalv10014162m.g, Thhalv10024174m.g, Thhalv10021521m.g, Thhalv10007794m.g, Thhalv10023577m.g, Thhalv10004115m.g, Thhalv10008547m.g,
Thhalv10028848m.g, Thhalv10011997m.g, Thhalv10020680m.g, Thhalv10024963m.g, Thhalv10014375m.g, Thhalv10022766m.g, Thhalv10003188m.g, Thhalv10019355m.g, Thhalv10011311m.g, Thhalv10022626m.g, Thhalv10010080m.g, Thhalv10025032m.g, Thhalv10019239m.g, Thhalv10016105m.g, Thhalv10024020m.g, Thhalv10010514m.g, Thhalv10012230m.g, Thhalv10024891m.g, Thhalv10021380m.g, Thhalv10016760m.g, Thhalv10024673m.g, Thhalv10002767m.g, Thhalv10025049m.g, Thhalv10008733m.g, Thhalv10000667m.g,
Thhalv10029144m.g, Thhalv10008897m.g, Thhalv10013817m.g, Thhalv10013574m.g, Thhalv10010135m.g, Thhalv10000480m.g, Thhalv10008164m.g, Thhalv10013154m.g, Thhalv10014359m.g, Thhalv10003524m.g, Thhalv10017044m.g, Thhalv10016882m.g, Thhalv10028142m.g, Thhalv10003369m.g, Thhalv10025120m.g, Thhalv10000257m.g, Thhalv10004727m.g, Thhalv10005642m.g, Thhalv10019584m.g, Thhalv10027619m.g, Thhalv10029389m.g, Thhalv10011237m.g, Thhalv10026541m.g, Thhalv10001964m.g, Thhalv10003625m.g,
Thhalv10016160m.g, Thhalv10028930m.g, Thhalv10006131m.g, Thhalv10008636m.g, Thhalv10000529m.g, Thhalv10025284m.g, Thhalv10008837m.g, Thhalv10019495m.g, Thhalv10006660m.g, Thhalv10025590m.g, Thhalv10025497m.g, Thhalv10021068m.g, Thhalv10017064m.g, Thhalv10006398m.g, Thhalv10005381m.g, Thhalv10013135m.g, Thhalv10021278m.g, Thhalv10009003m.g, Thhalv10014448m.g, Thhalv10017448m.g, Thhalv10009124m.g, Thhalv10009284m.g, Thhalv10013677m.g, Thhalv10000363m.g, Thhalv10025125m.g,
Thhalv10004380m.g, Thhalv10006213m.g, Thhalv10015714m.g, Thhalv10007960m.g, Thhalv10002061m.g, Thhalv10001634m.g, Thhalv10008726m.g, Thhalv10015666m.g, Thhalv10022399m.g, Thhalv10020396m.g, Thhalv10000795m.g, Thhalv10003401m.g, Thhalv10019840m.g, Thhalv10026845m.g, Thhalv10023667m.g, Thhalv10028049m.g, Thhalv10009971m.g, Thhalv10016825m.g, Thhalv10014742m.g, Thhalv10013981m.g, Thhalv10012184m.g, Thhalv10014382m.g, Thhalv10025006m.g, Thhalv10002994m.g, Thhalv10023073m.g,
Thhalv10004485m.g, Thhalv10017964m.g, Thhalv10024262m.g, Thhalv10019643m.g, Thhalv10021917m.g, Thhalv10025201m.g, Thhalv10015734m.g, Thhalv10011488m.g, Thhalv10012702m.g, Thhalv10008639m.g, Thhalv10018897m.g, Thhalv10003782m.g, Thhalv10027504m.g, Thhalv10027622m.g, Thhalv10026330m.g, Thhalv10029330m.g, Thhalv10002504m.g, Thhalv10024263m.g, Thhalv10025272m.g, Thhalv10009241m.g, Thhalv10009626m.g, Thhalv10024750m.g, Thhalv10011437m.g, Thhalv10020190m.g, Thhalv10022303m.g,
Thhalv10025490m.g, Thhalv10008956m.g, Thhalv10000084m.g, Thhalv10009190m.g, Thhalv10011223m.g, Thhalv10014931m.g, Thhalv10005569m.g, Thhalv10027279m.g, Thhalv10017678m.g, Thhalv10009717m.g, Thhalv10008201m.g, Thhalv10027199m.g, Thhalv10012946m.g, Thhalv10020122m.g, Thhalv10018010m.g, Thhalv10016873m.g, Thhalv10018407m.g, Thhalv10007370m.g, Thhalv10016170m.g, Thhalv10013305m.g, Thhalv10018603m.g, Thhalv10018168m.g, Thhalv10025227m.g, Thhalv10007103m.g, Thhalv10023587m.g,
Thhalv10019463m.g, Thhalv10024333m.g, Thhalv10010958m.g, Thhalv10016164m.g, Thhalv10021675m.g, Thhalv10025204m.g, Thhalv10002112m.g, Thhalv10025305m.g, Thhalv10022087m.g, Thhalv10023446m.g, Thhalv10000405m.g, Thhalv10010264m.g, Thhalv10004632m.g, Thhalv10019051m.g, Thhalv10008114m.g, Thhalv10012357m.g, Thhalv10007432m.g, Thhalv10012509m.g, Thhalv10020877m.g, Thhalv10003029m.g, Thhalv10028929m.g, Thhalv10023265m.g, Thhalv10028215m.g, Thhalv10028023m.g, Thhalv10016372m.g,
Thhalv10028406m.g, Thhalv10021065m.g, Thhalv10014317m.g, Thhalv10013607m.g, Thhalv10024253m.g, Thhalv10029524m.g, Thhalv10015244m.g, Thhalv10011121m.g, Thhalv10017001m.g, Thhalv10020888m.g, Thhalv10013029m.g, Thhalv10027902m.g, Thhalv10002119m.g, Thhalv10011240m.g, Thhalv10023506m.g, Thhalv10016358m.g, Thhalv10011875m.g, Thhalv10029167m.g, Thhalv10014266m.g, Thhalv10008143m.g, Thhalv10000316m.g, Thhalv10025558m.g, Thhalv10023889m.g, Thhalv10025854m.g, Thhalv10015349m.g,
Thhalv10026310m.g, Thhalv10023718m.g, Thhalv10021493m.g, Thhalv10029089m.g, Thhalv10017081m.g, Thhalv10012868m.g, Thhalv10001657m.g, Thhalv10002737m.g, Thhalv10023763m.g, Thhalv10000161m.g, Thhalv10019416m.g, Thhalv10002007m.g, Thhalv10002341m.g, Thhalv10026930m.g, Thhalv10023459m.g, Thhalv10005436m.g, Thhalv10006232m.g, Thhalv10028718m.g, Thhalv10012841m.g, Thhalv10011883m.g, Thhalv10025484m.g, Thhalv10009512m.g, Thhalv10003303m.g, Thhalv10028428m.g, Thhalv10027064m.g,
Thhalv10005897m.g, Thhalv10010290m.g, Thhalv10007921m.g, Thhalv10012549m.g, Thhalv10016555m.g, Thhalv10010617m.g, Thhalv10006976m.g, Thhalv10012740m.g, Thhalv10021759m.g, Thhalv10009938m.g, Thhalv10023590m.g, Thhalv10015610m.g, Thhalv10012064m.g, Thhalv10019874m.g, Thhalv10003015m.g, Thhalv10023164m.g, Thhalv10007771m.g, Thhalv10022390m.g, Thhalv10022793m.g, Thhalv10018242m.g, Thhalv10010280m.g, Thhalv10008634m.g, Thhalv10019165m.g, Thhalv10010130m.g, Thhalv10015044m.g,
Thhalv10001533m.g, Thhalv10001016m.g, Thhalv10011757m.g, Thhalv10016572m.g, Thhalv10011363m.g, Thhalv10019577m.g, Thhalv10014855m.g, Thhalv10012691m.g, Thhalv10027347m.g, Thhalv10018066m.g, Thhalv10011132m.g, Thhalv10025469m.g, Thhalv10015780m.g, Thhalv10018355m.g, Thhalv10006112m.g, Thhalv10003078m.g, Thhalv10016066m.g, Thhalv10015888m.g, Thhalv10011832m.g, Thhalv10024108m.g, Thhalv10011903m.g, Thhalv10016860m.g, Thhalv10028509m.g, Thhalv10019305m.g, Thhalv10008359m.g,
Thhalv10005278m.g, Thhalv10002409m.g, Thhalv10018715m.g, Thhalv10021291m.g, Thhalv10017124m.g, Thhalv10004002m.g, Thhalv10021755m.g, Thhalv10029178m.g, Thhalv10022157m.g, Thhalv10014096m.g, Thhalv10011789m.g, Thhalv10016680m.g, Thhalv10011577m.g, Thhalv10022183m.g, Thhalv10029326m.g, Thhalv10004427m.g, Thhalv10001674m.g, Thhalv10028633m.g, Thhalv10002406m.g, Thhalv10002229m.g, Thhalv10028512m.g, Thhalv10012517m.g, Thhalv10010764m.g, Thhalv10016630m.g, Thhalv10012472m.g,
Thhalv10007748m.g, Thhalv10019027m.g, Thhalv10016525m.g, Thhalv10022700m.g, Thhalv10028059m.g, Thhalv10001972m.g, Thhalv10011711m.g, Thhalv10020476m.g, Thhalv10023536m.g, Thhalv10025090m.g, Thhalv10007698m.g, Thhalv10008988m.g, Thhalv10001063m.g, Thhalv10010913m.g, Thhalv10026110m.g, Thhalv10005662m.g, Thhalv10000190m.g, Thhalv10025291m.g, Thhalv10007246m.g, Thhalv10023304m.g, Thhalv10018225m.g, Thhalv10004391m.g, Thhalv10016604m.g, Thhalv10010954m.g, Thhalv10021764m.g,
Thhalv10001581m.g, Thhalv10018114m.g, Thhalv10006069m.g, Thhalv10007881m.g, Thhalv10010892m.g, Thhalv10009737m.g, Thhalv10027675m.g, Thhalv10027727m.g, Thhalv10003693m.g, Thhalv10022549m.g, Thhalv10010368m.g, Thhalv10023871m.g, Thhalv10005573m.g, Thhalv10028774m.g, Thhalv10005326m.g, Thhalv10015243m.g, Thhalv10024955m.g, Thhalv10011146m.g, Thhalv10012734m.g, Thhalv10017634m.g, Thhalv10023535m.g, Thhalv10008856m.g, Thhalv10004728m.g, Thhalv10021545m.g, Thhalv10003640m.g,
Thhalv10009955m.g, Thhalv10001021m.g, Thhalv10021309m.g, Thhalv10026565m.g, Thhalv10018312m.g, Thhalv10003281m.g, Thhalv10001868m.g, Thhalv10009403m.g, Thhalv10026979m.g, Thhalv10011050m.g, Thhalv10001233m.g, Thhalv10016826m.g, Thhalv10004703m.g, Thhalv10009514m.g, Thhalv10029419m.g, Thhalv10022589m.g, Thhalv10016471m.g, Thhalv10027857m.g, Thhalv10016858m.g, Thhalv10002064m.g, Thhalv10028882m.g, Thhalv10024966m.g, Thhalv10013956m.g, Thhalv10012525m.g, Thhalv10003829m.g,
Thhalv10017708m.g, Thhalv10025858m.g, Thhalv10011825m.g, Thhalv10019505m.g, Thhalv10026634m.g, Thhalv10016207m.g, Thhalv10025941m.g, Thhalv10027319m.g, Thhalv10024349m.g, Thhalv10028955m.g, Thhalv10029440m.g, Thhalv10001597m.g, Thhalv10016329m.g, Thhalv10003956m.g, Thhalv10024686m.g, Thhalv10009485m.g, Thhalv10003536m.g, Thhalv10021301m.g, Thhalv10005655m.g, Thhalv10008875m.g, Thhalv10022272m.g, Thhalv10011983m.g, Thhalv10023247m.g, Thhalv10002561m.g, Thhalv10028484m.g,
Thhalv10028581m.g, Thhalv10012123m.g, Thhalv10017447m.g, Thhalv10028627m.g, Thhalv10027327m.g, Thhalv10008195m.g, Thhalv10019596m.g, Thhalv10017425m.g, Thhalv10015753m.g, Thhalv10008450m.g, Thhalv10001039m.g, Thhalv10020816m.g, Thhalv10006150m.g, Thhalv10019572m.g, Thhalv10018826m.g, Thhalv10027099m.g, Thhalv10028334m.g, Thhalv10006769m.g, Thhalv10027339m.g, Thhalv10021774m.g, Thhalv10007453m.g, Thhalv10023138m.g, Thhalv10021732m.g, Thhalv10027503m.g, Thhalv10024281m.g,
Thhalv10010156m.g, Thhalv10020369m.g, Thhalv10028626m.g, Thhalv10016662m.g, Thhalv10003871m.g, Thhalv10000702m.g, Thhalv10011966m.g, Thhalv10027680m.g, Thhalv10010019m.g, Thhalv10020515m.g, Thhalv10010294m.g, Thhalv10027926m.g, Thhalv10017931m.g, Thhalv10024970m.g, Thhalv10027268m.g, Thhalv10020606m.g, Thhalv10025080m.g, Thhalv10019457m.g, Thhalv10009948m.g, Thhalv10022690m.g, Thhalv10027478m.g, Thhalv10001833m.g, Thhalv10022043m.g, Thhalv10019333m.g, Thhalv10015019m.g,
Thhalv10024176m.g, Thhalv10024623m.g, Thhalv10011074m.g, Thhalv10027543m.g, Thhalv10003446m.g, Thhalv10006806m.g, Thhalv10006661m.g, Thhalv10005434m.g, Thhalv10014994m.g, Thhalv10026003m.g, Thhalv10006936m.g, Thhalv10001252m.g, Thhalv10018756m.g, Thhalv10021742m.g, Thhalv10006816m.g, Thhalv10021281m.g, Thhalv10025260m.g, Thhalv10002977m.g, Thhalv10018904m.g, Thhalv10000079m.g, Thhalv10017505m.g, Thhalv10024072m.g, Thhalv10026040m.g, Thhalv10008815m.g, Thhalv10002695m.g,
Thhalv10003432m.g, Thhalv10017454m.g, Thhalv10009383m.g, Thhalv10003213m.g, Thhalv10001723m.g, Thhalv10023173m.g, Thhalv10026413m.g, Thhalv10019912m.g, Thhalv10012452m.g, Thhalv10015908m.g, Thhalv10023509m.g, Thhalv10009476m.g, Thhalv10019424m.g, Thhalv10023366m.g, Thhalv10026854m.g, Thhalv10016000m.g, Thhalv10018968m.g, Thhalv10027046m.g, Thhalv10005870m.g, Thhalv10001818m.g, Thhalv10013719m.g, Thhalv10012371m.g, Thhalv10002146m.g, Thhalv10026543m.g, Thhalv10024612m.g,
Thhalv10018768m.g, Thhalv10012318m.g, Thhalv10002791m.g, Thhalv10010222m.g, Thhalv10001933m.g, Thhalv10004451m.g, Thhalv10029367m.g, Thhalv10010134m.g, Thhalv10022857m.g, Thhalv10020798m.g, Thhalv10017972m.g, Thhalv10004281m.g, Thhalv10009977m.g, Thhalv10011351m.g, Thhalv10004821m.g, Thhalv10019712m.g, Thhalv10008921m.g, Thhalv10018501m.g, Thhalv10008729m.g, Thhalv10009135m.g, Thhalv10000133m.g, Thhalv10015271m.g, Thhalv10029426m.g, Thhalv10028243m.g, Thhalv10006392m.g,
Thhalv10011927m.g, Thhalv10021708m.g, Thhalv10015064m.g, Thhalv10012683m.g, Thhalv10001223m.g, Thhalv10019171m.g, Thhalv10011088m.g, Thhalv10010417m.g, Thhalv10012811m.g, Thhalv10005351m.g, Thhalv10012136m.g, Thhalv10003044m.g, Thhalv10013268m.g, Thhalv10024162m.g, Thhalv10015317m.g, Thhalv10022950m.g, Thhalv10013773m.g, Thhalv10001158m.g, Thhalv10003616m.g, Thhalv10012797m.g, Thhalv10019325m.g, Thhalv10022421m.g, Thhalv10007787m.g, Thhalv10026348m.g, Thhalv10024424m.g,
Thhalv10010983m.g, Thhalv10012617m.g, Thhalv10023341m.g, Thhalv10027364m.g, Thhalv10003705m.g, Thhalv10014535m.g, Thhalv10004268m.g, Thhalv10002753m.g, Thhalv10000754m.g, Thhalv10008961m.g, Thhalv10009240m.g, Thhalv10002177m.g, Thhalv10002940m.g, Thhalv10007985m.g, Thhalv10010395m.g, Thhalv10022762m.g, Thhalv10000095m.g, Thhalv10027731m.g, Thhalv10014360m.g, Thhalv10016200m.g, Thhalv10002768m.g, Thhalv10001315m.g, Thhalv10019838m.g, Thhalv10012100m.g, Thhalv10024772m.g,
Thhalv10015152m.g, Thhalv10000025m.g, Thhalv10004959m.g, Thhalv10014468m.g, Thhalv10018548m.g, Thhalv10015382m.g, Thhalv10017488m.g, Thhalv10007212m.g, Thhalv10000449m.g, Thhalv10002318m.g, Thhalv10024996m.g, Thhalv10001033m.g, Thhalv10012796m.g, Thhalv10019844m.g, Thhalv10027962m.g, Thhalv10026209m.g, Thhalv10017769m.g, Thhalv10005031m.g, Thhalv10009453m.g, Thhalv10010959m.g, Thhalv10020479m.g, Thhalv10003149m.g, Thhalv10022539m.g, Thhalv10015473m.g, Thhalv10004968m.g,
Thhalv10012369m.g, Thhalv10001142m.g, Thhalv10007747m.g, Thhalv10022332m.g, Thhalv10006077m.g, Thhalv10014376m.g, Thhalv10015482m.g, Thhalv10016590m.g, Thhalv10002574m.g, Thhalv10003161m.g, Thhalv10019190m.g, Thhalv10014696m.g, Thhalv10012107m.g, Thhalv10019455m.g, Thhalv10025151m.g, Thhalv10021466m.g, Thhalv10005505m.g, Thhalv10004008m.g, Thhalv10002300m.g, Thhalv10014622m.g, Thhalv10017155m.g, Thhalv10012613m.g, Thhalv10021773m.g, Thhalv10024649m.g, Thhalv10000843m.g,
Thhalv10016533m.g, Thhalv10001129m.g, Thhalv10009423m.g, Thhalv10003368m.g, Thhalv10020167m.g, Thhalv10003665m.g, Thhalv10002529m.g, Thhalv10023666m.g, Thhalv10015000m.g, Thhalv10010894m.g, Thhalv10025349m.g, Thhalv10022574m.g, Thhalv10020593m.g, Thhalv10027544m.g, Thhalv10020753m.g, Thhalv10013822m.g, Thhalv10026700m.g, Thhalv10022240m.g, Thhalv10019135m.g, Thhalv10007371m.g, Thhalv10012036m.g, Thhalv10005408m.g, Thhalv10004779m.g, Thhalv10010872m.g, Thhalv10020597m.g,
Thhalv10005210m.g, Thhalv10011128m.g, Thhalv10017999m.g, Thhalv10016750m.g, Thhalv10002136m.g, Thhalv10010933m.g, Thhalv10002955m.g, Thhalv10011602m.g, Thhalv10014958m.g, Thhalv10014047m.g, Thhalv10002959m.g, Thhalv10023524m.g, Thhalv10015952m.g, Thhalv10018947m.g, Thhalv10014063m.g
